Organism: Eubosmina coregoni. Proteins placed by automatic annotation (unreviewed entries).

Sub-pathway: orotate from (S)-dihydroorotate (quinone route)
Step 1 of 1: dihydroorotate dehydrogenase (quinone) (EC 1.3.5.2). Genes: EOG090X08P9 (A0A4Y7LNQ5)
  (S)-dihydroorotate + a quinone = orotate + a quinol [RHEA:30187]

Pathway: UMP biosynthesis via de novo pathway (pyrimidine metabolism) in Eubosmina coregoni.
